A KEGG organism pathway
Organism: Mycoplasma seminis (Prokaryotes > Bacteria > Mycoplasmatota > Mycoplasma)
Genes are placed on KEGG's reference pathway by orthology. The organism may not use every step.

[Reactions]
Adenylyl-[sulfur-carrier protein] => Thiocarboxy-[sulfur-carrier protein]. [Enzyme]-S-sulfanylcysteine + Adenylyl-[sulfur-carrier protein] + Reduced acceptor <=> AMP + Thiocarboxy-[sulfur-carrier protein] + [Enzyme]-cysteine + Acceptor (R07461, EC 2.8.1.4). Catalysed by tRNA uracil 4-sulfurtransferase: thiI (Q8852_00440).
Thiamin monophosphate => Thiamine. Thiamin monophosphate + H2O <=> Thiamine + Orthophosphate (R02135, EC 3.1.3.100). Catalysed by ribosome biogenesis GTPase / thiamine phosphate phosphatase: rsgA (Q8852_03840).
Thiamin diphosphate => Thiamin monophosphate. Thiamin diphosphate + H2O <=> Thiamin monophosphate + Orthophosphate (R00615, EC 3.6.1.-). Catalysed by ribosome biogenesis GTPase / thiamine phosphate phosphatase: rsgA.
Thiamin diphosphate => Thiamin triphosphate. Thiamin diphosphate + ADP <=> Thiamin triphosphate + AMP (R11319, EC 2.7.4.3). Catalysed by adenylate kinase: Q8852_04095.

This pathway is Thiamine metabolism - Mycoplasma seminis.
KEGG pathway mses00730
Class: Metabolism > Metabolism of cofactors and vitamins
